L-leucine degradation in Jaculus jaculus

Class: Amino-acid degradation. Proteins placed by automatic annotation (unreviewed entries).

Sub-pathway: (S)-3-hydroxy-3-methylglutaryl-CoA from 3-isovaleryl-CoA
Step 2 of 3: methylcrotonoyl-CoA carboxylase (EC 6.4.1.4). Genes: Mccc2 (A0A8C5KCK4)
  3-methylbut-2-enoyl-CoA + hydrogencarbonate + ATP = 3-methyl-(2E)-glutaconyl-CoA + ADP + phosphate + H(+) [RHEA:13589]
